Biotin biosynthesis in Piloderma croceum F 1598

Class: Cofactor biosynthesis. Proteins placed by automatic annotation (unreviewed entries).

Other members. Genes: PILCRDRAFT_817553 (A0A0C3G082), PILCRDRAFT_817597 (A0A0C3G2F5)
